Pathway: Ubiquitin mediated proteolysis - Bombus huntii (Hunt bumble bee)
KEGG pathway bhun04120
Organism: Bombus huntii (Hunt bumble bee) (Eukaryotes > Animals > Insects > Hymenoptera)
Derived from the reference map by orthology, which does not show that the pathway is active here.
Class: Genetic Information Processing > Folding, sorting and degradation

Genes
- 126869773: LOW QUALITY PROTEIN: polyubiquitin-B-like [K08770]
- Ubi-p63E (126875613): polyubiquitin-C isoform X1 [K08770]
- RpL40 (126867752): ubiquitin-60S ribosomal protein L40 [K02927]
- RpS27A (126873259): ubiquitin-40S ribosomal protein S27a [K02977]
- Uba1 (126864747): ubiquitin-like modifier-activating enzyme 1 [K03178; EC 6.2.1.45]
- Aos1 (126868327): SUMO-activating enzyme subunit 1 [K10684; EC 6.2.1.45]
- Uba2 (126866332): SUMO-activating enzyme subunit 2 [K10685; EC 6.2.1.45]
- Uba3 (126868027): NEDD8-activating enzyme E1 catalytic subunit [K10686; EC 6.2.1.64]
- Ubc6 (126867351): ubiquitin-conjugating enzyme E2-17 kDa isoform X1 [K10573; EC 2.3.2.23]
- vih (126867823): ubiquitin-conjugating enzyme E2 C [K06688; EC 2.3.2.23]
- eff (126867409): ubiquitin-conjugating enzyme E2-17 kDa [K06689; EC 2.3.2.23]
- Ubc2 (126875202): ubiquitin-conjugating enzyme E2-24 kDa [K20217; EC 2.3.2.23]
- 126872017: NEDD8-conjugating enzyme UBE2F-like [K10687; EC 2.3.2.34]
- Ube2g1 (126865012): ubiquitin-conjugating enzyme E2 G1 isoform X1 [K10575; EC 2.3.2.23]
- Ubc7 (126870442): ubiquitin-conjugating enzyme E2 G2 isoform X1 [K04555; EC 2.3.2.23]
- UbcE2H (126868447): ubiquitin-conjugating enzyme E2 H [K10576; EC 2.3.2.23]
- lwr (126864326): SUMO-conjugating enzyme UBC9-B [K10577]
- 126867337: ubiquitin-conjugating enzyme E2 J1-like [K10578; EC 2.3.2.23]
- 126874539: ubiquitin-conjugating enzyme E2 J2-like [K04554; EC 2.3.2.23]
- Ubc4 (126863718): ubiquitin-conjugating enzyme E2-22 kDa isoform X1 [K04649; EC 2.3.2.23]
- Ubc10 (126863671): ubiquitin-conjugating enzyme E2 L3 isoform X1 [K04552; EC 2.3.2.23]
- UbcE2M (126869652): NEDD8-conjugating enzyme Ubc12 [K10579; EC 2.3.2.34]
- 126873946: ubiquitin-conjugating enzyme E2 N [K10580; EC 2.3.2.23]
- 126865380: (E3-independent) E2 ubiquitin-conjugating enzyme UBE2O isoform X1 [K10581; EC 2.3.2.24]
- 126864138: ubiquitin-conjugating enzyme E2 Q2 [K10582; EC 2.3.2.23]
- 126868101: transmembrane protein 231-like isoform X1 [K10582; EC 2.3.2.23]
- 126868104: ubiquitin-conjugating enzyme E2Q-like protein 1 [K10582; EC 2.3.2.23]
- 126868209: ubiquitin-conjugating enzyme E2 R2 [K02207; EC 2.3.2.23]
- 126868990: ubiquitin-conjugating enzyme E2 S isoform X1 [K10583; EC 2.3.2.23]
- 126878121: ubiquitin-conjugating enzyme E2 W isoform X1 [K10688; EC 2.3.2.23, 2.3.2.25]
- Bruce (126871892): baculoviral IAP repeat-containing protein 6 isoform X1 [K10586; EC 2.3.2.23]
- Ube3a (126878102): ubiquitin-protein ligase E3A isoform X1 [K10587; EC 2.3.2.26]
- 126864642: ubiquitin-protein ligase E3B isoform X1 [K10588; EC 2.3.2.26]
- 126863846: ubiquitin-protein ligase E3C isoform X1 [K10589; EC 2.3.2.26]
- Smurf (126863967): E3 ubiquitin-protein ligase SMURF1 isoform X1 [K04678; EC 2.3.2.26]
- Su(dx) (126866885): E3 ubiquitin-protein ligase Su(dx) [K05633; EC 2.3.2.26]
- ctrip (126871662): E3 ubiquitin-protein ligase TRIP12 isoform X1 [K10590; EC 2.3.2.26]
- Nedd4 (126869487): E3 ubiquitin-protein ligase NEDD4 isoform X1 [K10591; EC 2.3.2.26]
- HUWE1 (126873642): E3 ubiquitin-protein ligase HUWE1-like isoform X1 [K10592; EC 2.3.2.26]
- hyd (126863441): E3 ubiquitin-protein ligase UBR5 isoform X1 [K10593; EC 2.3.2.26]
- HERC2 (126864787): E3 ubiquitin-protein ligase HERC2 [K10595; EC 2.3.2.26]
- Herc4 (126866930): probable E3 ubiquitin-protein ligase HERC4 [K10615; EC 2.3.2.26]
- Ube4A (126869142): ubiquitin conjugation factor E4 A [K10596; EC 2.3.2.27]
- Ube4B (126863604): ubiquitin conjugation factor E4 B [K10597; EC 2.3.2.27]
- STUB1 (126870763): E3 ubiquitin-protein ligase CHIP [K09561; EC 2.3.2.27]
- 126871896: RING-type E3 ubiquitin-protein ligase PPIL2 [K10598; EC 5.2.1.8]
- Prp19 (126864647): pre-mRNA-processing factor 19 [K10599; EC 2.3.2.27]
- 126870664: RING finger protein 37 [K10600; EC 2.3.2.27]
- Cbl (126869298): E3 ubiquitin-protein ligase CBL-B isoform X1 [K04707; EC 2.3.2.27]
- park (126873185): E3 ubiquitin-protein ligase parkin [K04556; EC 2.3.2.31]
- 126868568: E3 ubiquitin-protein ligase SIAH1-like [K04506; EC 2.3.2.27]
- 126867251: TNF receptor-associated factor 6-like [K03175; EC 2.3.2.27]
- 126870377: E3 ubiquitin-protein ligase COP1-like isoform X1 [K10143; EC 2.3.2.27]
- Rchy1 (126864512): RING finger and CHY zinc finger domain-containing protein 1 isoform X1 [K10144; EC 2.3.2.27]
- Diap2 (126869589): putative inhibitor of apoptosis isoform X1 [K16060]
- 126869533: LOW QUALITY PROTEIN: baculoviral IAP repeat-containing protein 8-like [K16061]
- 126869607: death-associated inhibitor of apoptosis 1-like [K16061]
- 126869608: death-associated inhibitor of apoptosis 2-like [K16061]
- 126869886: E3 ubiquitin-protein ligase XIAP-like [K16061]
- 126875159: E3 ubiquitin-protein ligase XIAP-like [K16061]
- 126875176: baculoviral IAP repeat-containing protein 3-like isoform X1 [K16061]
- Su(var)2-10 (126872207): E3 SUMO-protein ligase PIAS2 isoform X1 [K04706; EC 2.3.2.-]
- sip3 (126871927): E3 ubiquitin-protein ligase synoviolin A [K10601; EC 2.3.2.27]
- 126865876: breast cancer type 1 susceptibility protein-like isoform X1 [K10605; EC 2.3.2.27]
- Fancl (126871082): E3 ubiquitin-protein ligase FANCL isoform X1 [K10606; EC 2.3.2.27]
- 126865085: E3 ubiquitin-protein ligase TRIM37-like isoform X1 [K10608; EC 2.3.2.27]
- Roc1a (126868869): RING-box protein 1A isoform X1 [K03868; EC 2.3.2.32]
- Cul1 (126873155): cullin-1 [K03347]
- SkpA (126868213): S-phase kinase-associated protein 1 [K03094]
- slmb (126870281): beta-TrCP isoform X1 [K03362]
- Skp2 (126871207): S-phase kinase-associated protein 2 isoform X1 [K03875]
- ago (126866109): F-box/WD repeat-containing protein 7 isoform X1 [K10260]
- Cul2 (126872858): cullin-2 isoform X1 [K03870]
- EloC (126867594): elongin-C isoform X1 [K03872]
- EloB (126867357): elongin-B [K03873]
- Cul3 (126863615): cullin-3 [K03869]
- Keap1 (126874411): kelch-like ECH-associated protein 1B [K10456]
- RhoBTB (126870663): rho-related BTB domain-containing protein 1 isoform X1 [K07868]
- Cul4 (126866178): cullin-4A isoform X1 [K10609]
- pic (126871918): DNA damage-binding protein 1 [K10610]
- abo (126873033): DET1 homolog isoform X1 [K10571]
- Roc2 (126869623): RING-box protein 2 [K10611]
- Cul5 (126868627): cullin-5 isoform X1 [K10612]
- morula (126863985): anaphase-promoting complex subunit 2 isoform X1 [K03349]
- fzy (126869591): cell division cycle protein 20 homolog [K03363]
- fzr (126865018): fizzy-related protein homolog [K03364]
- 126872687: protein cortex-like [K03364]
- shtd (126870354): anaphase-promoting complex subunit 1 isoform X1 [K03348]
- Cdc27 (126866643): cell division cycle protein 27 homolog [K03350]
- APC4 (126878109): anaphase-promoting complex subunit 4 [K03351]
- ida (126871833): anaphase-promoting complex subunit 5 [K03352]
- Cdc16 (126867299): cell division cycle protein 16 homolog [K03353]
- APC7 (126869656): anaphase-promoting complex subunit 7 [K03354]
- Cdc23 (126869489): cell division cycle protein 23 homolog isoform X1 [K03355]
- APC10 (126874804): anaphase-promoting complex subunit 10 [K03357]
- 126865291: anaphase-promoting complex subunit 15-like [K25228]
